MapMan bin: Phytohormone action > strigolactone
Species: Setaria viridis
Database: MapMan bin assignment (PLAZA 5.0)
Identifier: 11.9
Parent bin: Phytohormone action
Child terms with annotated genes: Phytohormone action > strigolactone > biosynthesis (9); Phytohormone action > strigolactone > perception and signal transduction (9)

Phytohormone action > strigolactone > biosynthesis (9):
LOC117838173, LOC117854579, LOC117854968, LOC117855476, LOC117855776, LOC117857605, LOC117865988, LOC117866430, LOC117867125

Phytohormone action > strigolactone > perception and signal transduction (9):
- LOC117838286 (strigolactone esterase D14)
- LOC117851838 (F-box/kelch-repeat protein SKIP25)
- LOC117852616 (F-box/LRR-repeat MAX2 homolog)
- LOC117856517 (protein SMAX1-LIKE 3)
- LOC117860682 (protein SMAX1-like)
- LOC117862434 (protein SMAX1-LIKE 4)
- LOC117862436 (protein SMAX1-LIKE 3)
- LOC117863012 (protein SMAX1-LIKE 3)
- LOC117866244 (protein SMAX1-LIKE 3)
